Organism: Larkinella humicola. Proteins placed by automatic annotation (unreviewed entries).

Sub-pathway: 1,4-dihydroxy-2-naphthoate from chorismate
Step 2 of 7: 2-succinyl-5-enolpyruvyl-6-hydroxy-3-cyclohexene-1-carboxylic-acid synthase (EC 2.2.1.9). Genes: menD (F0P93_02235, A0A5N1JJG5)
  isochorismate + 2-oxoglutarate + H(+) = 5-enolpyruvoyl-6-hydroxy-2-succinyl-cyclohex-3-ene-1-carboxylate + CO2 [RHEA:25593]
Step 6 of 7: 1,4-dihydroxy-2-naphthoyl-CoA synthase (EC 4.1.3.36). Genes: menB (F0P93_02935, A0A5N1JLH1)
  2-succinylbenzoyl-CoA + H(+) = 1,4-dihydroxy-2-naphthoyl-CoA + H2O [RHEA:26562]

Pathway: 1,4-dihydroxy-2-naphthoate biosynthesis (quinol/quinone metabolism) in Larkinella humicola.
